Alpha-ribazole biosynthesis in Nitrospina gracilis 3/211

Class: Nucleoside biosynthesis. Proteins placed by automatic annotation (unreviewed entries).

Sub-pathway: alpha-ribazole from 5,6-dimethylbenzimidazole
Step 1 of 2: nicotinate-nucleotide--dimethylbenzimidazole phosphoribosyltransferase (EC 2.4.2.21). Genes: cobT (NITGR_290014, M1YYS8)
  5,6-dimethylbenzimidazole + nicotinate beta-D-ribonucleotide = alpha-ribazole 5'-phosphate + nicotinate + H(+) [RHEA:11196]
